Organism: Meyerozyma guilliermondii ATCC 6260. Proteins placed by automatic annotation (unreviewed entries).

Member: 3-dehydrosphinganine reductase (EC 1.1.1.102). Genes: PGUG_02647 (A5DH96)
  sphinganine + NADP(+) = 3-oxosphinganine + NADPH + H(+) [RHEA:22640]
Member: sphingolipid 8-(E)-desaturase (EC 1.14.19.18). Genes: PGUG_00694 (A5DBN9)
  an N-acylsphing-4-enine + 2 Fe(II)-[cytochrome b5] + O2 + 2 H(+) = a (4E,8E)-4-sphinga-4,8-dienine ceramide + 2 Fe(III)-[cytochrome b5] + 2 H2O [RHEA:46280]
Other members. Genes: PGUG_05230 (A5DPM9)

Pathway: sphingolipid metabolism (lipid metabolism) in Meyerozyma guilliermondii ATCC 6260.
